Organism: Arabidopsis thaliana
Source: MapMan bin assignment (Mercator4 X4, Ensembl Plants 39)

Genes assigned to this bin (1):
- TSA1

MapMan bin: Amino acid metabolism > biosynthesis > shikimate family > tryptophan > tryptophan synthase complex > alpha subunit
Identifier: 4.1.5.3.5.1
Parent bin: Amino acid metabolism > biosynthesis > shikimate family > tryptophan > tryptophan synthase complex
